Arginine and proline metabolism - Bifidobacterium actinocoloniiforme
KEGG pathway bact00330
Organism: Bifidobacterium actinocoloniiforme (Prokaryotes > Bacteria > Actinomycetota > Bifidobacterium)
Projected from a reference pathway through KEGG orthologs, so not all of it need apply to this organism.
Class: Metabolism > Amino acid metabolism

Proline biosynthesis, glutamate => proline (module M00015, complete in this genome):
Step 1: L-Glutamate => L-Glutamyl 5-phosphate. ATP + L-Glutamate <=> ADP + L-Glutamyl 5-phosphate (R00239, EC 2.7.2.11). Catalysed by glutamate 5-kinase: AB656_04940.
Step 2: L-Glutamyl 5-phosphate => L-Glutamate 5-semialdehyde. L-Glutamate 5-semialdehyde + Orthophosphate + NADP+ <=> L-Glutamyl 5-phosphate + NADPH + H+ (R03313, EC 1.2.1.41). Catalysed by glutamate-5-semialdehyde dehydrogenase: AB656_02515.
Step 3: L-Glutamate 5-semialdehyde <=> (S)-1-Pyrroline-5-carboxylate. L-Glutamate 5-semialdehyde <=> (S)-1-Pyrroline-5-carboxylate + H2O (R03314). Non-enzymatic.
Step 4: (S)-1-Pyrroline-5-carboxylate <=> L-Proline. L-Proline + NADP+ <=> (S)-1-Pyrroline-5-carboxylate + NADPH + H+ (R01251, EC 1.5.1.2). Catalysed by pyrroline-5-carboxylate reductase: AB656_01360.

Further reactions:
(S)-1-Pyrroline-5-carboxylate <=> L-Proline. L-Proline + NAD+ <=> (S)-1-Pyrroline-5-carboxylate + NADH + H+ (R01248, EC 1.5.1.2). Catalysed by pyrroline-5-carboxylate reductase: AB656_01360.
Putrescine => N-Acetylputrescine. Acetyl-CoA + Putrescine <=> CoA + N-Acetylputrescine (R01154, EC 2.3.1.57). Catalysed by diamine N-acetyltransferase: AB656_06225.
L-1-Pyrroline-3-hydroxy-5-carboxylate => Hydroxyproline. Hydroxyproline + NAD+ <=> L-1-Pyrroline-3-hydroxy-5-carboxylate + NADH + H+ (R03291, EC 1.5.1.2). Catalysed by pyrroline-5-carboxylate reductase: AB656_01360.
L-1-Pyrroline-3-hydroxy-5-carboxylate => Hydroxyproline. Hydroxyproline + NADP+ <=> L-1-Pyrroline-3-hydroxy-5-carboxylate + NADPH + H+ (R03293, EC 1.5.1.2). Catalysed by pyrroline-5-carboxylate reductase: AB656_01360.

Modules complete in this genome:
Proline biosynthesis, glutamate => proline (M00015)
